Galactose metabolism in Tenacibaculum aiptasiae

Class: Carbohydrate metabolism. Proteins placed by automatic annotation (unreviewed entries).

Member: UDP-glucose--hexose-1-phosphate uridylyltransferase (EC 2.7.7.12). Genes: F7018_10595 (A0A7J5AK52)
  alpha-D-galactose 1-phosphate + UDP-alpha-D-glucose = alpha-D-glucose 1-phosphate + UDP-alpha-D-galactose [RHEA:13989]
Member: UDP-glucose 4-epimerase (EC 5.1.3.2). Genes: galE (F7018_15590, A0A7J5A8Z7)
  UDP-alpha-D-glucose = UDP-alpha-D-galactose [RHEA:22168]
